One subsystem of EMBL GEMs Vibrio coralliilyticus OCN014, a genome-scale metabolic model of Vibrio coralliilyticus OCN014: 12 reactions and 19 genes.
The model file names no subsystems; reactions are grouped by the subsystem or pathway that their identifiers have in BiGG, VMH, KEGG or MetaCyc, so a group may be only a fragment of its pathway.

reaction | equation | compartment | EC | gene rule | PMID
Fumarate reductase | Fumarate + Menaquinol 8 -> Menaquinone 8 + Succinate | cytosol | - | WP_006963326.1 and WP_038513902.1 and WP_038513905.1 and WP_038513908.1 | -
Succinyl-CoA synthetase (ADP-forming) | ATP + CoA + Succinate <-> ADP + Phosphate + Succinyl-CoA | cytosol | 6.2.1.5 | sucD [WP_006881309_1] and WP_006959569.1 | -
Fumarate reductase | 2-Demethylmenaquinol 8 + Fumarate -> 2-Demethylmenaquinone 8 + Succinate | cytosol | 1.3.99.1 | WP_006963326.1 and WP_038513902.1 and WP_038513905.1 and WP_038513908.1 | -
Fumarase | Fumarate + H2O <-> L-Malate | cytosol | 4.2.1.2 | WP_006958887.1 or WP_040121824.1 | -
Malate dehydrogenase | L-Malate + NAD+ <-> H+ + NADH + Oxaloacetate | cytosol | 1.1.1.37 | WP_019274196.1 | -
Citrate synthase | Acetyl-CoA + H2O + Oxaloacetate -> Citrate + CoA + H+ | cytosol | 2.3.3.3 | P6988_RS15375 [WP_006959582_1] | -
Aconitase | Citrate <-> Isocitrate | cytosol | 4.2.1.3 | WP_038509684.1 | -
Aconitase (half-reaction B, Isocitrate hydro-lyase) | Cis-Aconitate + H2O <-> Isocitrate | cytosol | 4.2.1.3 | WP_038509684.1 | -
Isocitrate dehydrogenase (NADP) | Isocitrate + NADP+ <-> 2-Oxoglutarate + CO2 + NADPH | cytosol | 1.1.1.42 | WP_038510472.1 | -
2-Oxogluterate dehydrogenase | 2-Oxoglutarate + CoA + NAD+ -> CO2 + NADH + Succinyl-CoA | cytosol | 2.3.1.61 | lpdA [WP_006958123_1] and WP_006959571.1 and WP_038513116.1 | -
Aconitase (half-reaction A, Citrate hydro-lyase) | Citrate <-> Cis-Aconitate + H2O | cytosol | 4.2.1.3 | WP_038509684.1 | -
Succinate dehydrogenase | FADH2 + Fumarate -> FAD + Succinate | cytosol | 1.3.5.1 | P6988_RS15355 [WP_006959575_1] and sdhD [WP_006959579_1] and sdhC [WP_006959581_1] and sdhA [WP_019275577_1] | -

Subsystem: Citric Acid Cycle